Organism: Ramlibacter pinisoli. Proteins placed by automatic annotation (unreviewed entries).

Sub-pathway: glycine from L-serine
Step 1 of 1: glycine hydroxymethyltransferase (EC 2.1.2.1). Genes: glyA (GON04_03180, A0A6N8INT1)
  (6R)-5,10-methylene-5,6,7,8-tetrahydrofolate + glycine + H2O = (6S)-5,6,7,8-tetrahydrofolate + L-serine [RHEA:15481]

Pathway: glycine biosynthesis (amino-acid biosynthesis) in Ramlibacter pinisoli.
